# Aass
Organism: Mus musculus (translated from human by orthology)
Identifier: Q99K67
Protein name: Alpha-aminoadipic semialdehyde synthase, mitochondrial

Regulation collected from pathway and interaction resources:
1. Ar (Androgen receptor) regulates transcription of Aass [HTRIdb; PMID 20610535]